16bestgem Ectocarpus fasciculatus MALE: Arg/N-end rule pathway (eukaryotic)
Organism: Ectocarpus fasciculatus
14 reactions and 23 genes.

reaction | equation | compartment | EC | gene rule | PMID
RXN-17850 | an N-terminal-L-methionyl-L-asparaginyl-[protein] + acetyl-CoA -> an N-terminal-Nα-acetyl-L-methionyl-L-asparaginyl-[protein] + CoA + H+ | cytosol | - | E_fasciculatus_M_contig28_9215_1 | -
RXN-17892 | an N-terminal-Nα-acetyl-L-methionyl-L-asparaginyl-[protein] + H2O -> an N-terminal L-asparaginyl-[protein] + N-acetyl-L-methionine | cytosol | - | E_fasciculatus_M_contig19_5800_1 | -
RXN-17849 | an N-terminal L-asparaginyl-[protein] + H2O -> an N-terminal L-aspartyl-[protein] + ammonium | cytosol | - | E_fasciculatus_M_contig35_11221_1 | -
RXN-17889 | an L-arginyl-[tRNAArg] + an N-terminal L-aspartyl-[protein] -> a tRNAArg + an N-terminal L-arginiyl-L-aspartyl-[protein] + H+ | cytosol | - | E_fasciculatus_M_contig152_4085_1 | -
RXN-17851 | an N-terminal-L-methionyl-L-glutaminyl-[protein] + acetyl-CoA -> an N-terminal Nα-acetyl-L-methionyl-L-glutaminyl-[protein] + CoA + H+ | cytosol | - | E_fasciculatus_M_contig28_9215_1 | -
RXN-17893 | an N-terminal Nα-acetyl-L-methionyl-L-glutaminyl-[protein] + H2O -> an N-terminal L-glutaminyl-[protein] + N-acetyl-L-methionine | cytosol | - | E_fasciculatus_M_contig19_5800_1 | -
RXN-17879 | an N-terminal L-glutaminyl-[protein] + H2O -> an N-terminal L-glutamyl-[protein] + ammonium | cytosol | - | (E_fasciculatus_M_contig13_2683_1) or (E_fasciculatus_M_contig110_1452_1) or (E_fasciculatus_M_contig110_1452_1 and E_fasciculatus_M_contig104_974_1) | -
RXN-17888 | an L-arginyl-[tRNAArg] + an N-terminal L-glutamyl-[protein] -> a tRNAArg + an N-terminal L-arginiyl-L-glutamyl-[protein] + H+ | cytosol | - | E_fasciculatus_M_contig152_4085_1 | -
RXN-17874 | an N-terminal-L-methionyl-L-cysteinyl-[protein] + H2O -> an N-terminal L-cysteinyl-[protein] + L-methionine | cytosol | - | (E_fasciculatus_M_contig101_776_1) or (E_fasciculatus_M_contig111_1489_1 and E_fasciculatus_M_contig111_1488_1) or (E_fasciculatus_M_contig55_14694_1 and E_fasciculatus_M_contig55_14691_1) or (E_fasciculatus_M_contig32_10717_1) or (E_fasciculatus_M_contig4_12300_1) or (E_fasciculatus_M_contig71_16873_1) or (E_fasciculatus_M_contig63_15786_1) or (E_fasciculatus_M_contig55_14694_1) or (E_fasciculatus_M_contig98_19074_1) or (E_fasciculatus_M_contig86_18165_1) or (E_fasciculatus_M_contig4_12256_1) or (E_fasciculatus_M_contig32_10716_1) or (E_fasciculatus_M_contig55_14694_1 and E_fasciculatus_M_contig101_776_1 and E_fasciculatus_M_contig55_14691_1) or (E_fasciculatus_M_contig11_1347_1) or (E_fasciculatus_M_contig62_15722_1) or (E_fasciculatus_M_contig71_16872_1) | -
RXN-17881 | an N-terminal L-cysteinyl-[protein] + hydrogen peroxide -> an N-terminal 3-sulfeno-L-alanyl-[protein] + H2O | cytosol | - | - | -
RXN-17882 | an N-terminal 3-sulfeno-L-alanyl-[protein] + hydrogen peroxide -> an N-terminal 3-sulfino-L-alanyl-[protein] + H2O | cytosol | - | - | -
RXN-17883 | an N-terminal 3-sulfino-L-alanyl-[protein] + hydrogen peroxide -> an N-terminal 3-sulfo-L-alanyl-[protein] + H2O + H+ | cytosol | - | - | -
RXN-17891 | an L-arginyl-[tRNAArg] + an N-terminal 3-sulfo-L-alanyl-[protein] -> a tRNAArg + an N-terminal L-arginiyl-3-sulfo-L-alanyl-[protein] + H+ | cytosol | - | E_fasciculatus_M_contig152_4085_1 | -
RXN-17890 | an L-arginyl-[tRNAArg] + an N-terminal 3-sulfino-L-alanyl-[protein] -> a tRNAArg + an N-terminal L-arginiyl-3-sulfino-L-alanyl-[protein] + H+ | cytosol | - | E_fasciculatus_M_contig152_4085_1 | -